Glycerolipid metabolism - Vibrio owensii
KEGG pathway vow00561
Organism: Vibrio owensii (Prokaryotes > Bacteria > other Gammaproteobacteria > Vibrio)
The steps and any description are KEGG's general ones. This genome's genes are matched to them by orthology.
Class: Metabolism > Lipid metabolism

Acylglycerol degradation (module M00098, partly present):
1) Triacylglycerol => 1,2-Diacyl-sn-glycerol. Triacylglycerol + H2O <=> 1,2-Diacyl-sn-glycerol + Fatty acid (R02250, EC 3.1.1.3). Catalysed by triacylglycerol lipase: A9237_02035.
2) 1,2-Diacyl-sn-glycerol => 1-Acylglycerol. 1,2-Diacyl-sn-glycerol + H2O <=> 1-Acylglycerol + Fatty acid (R02687, EC 3.1.1.3). Catalysed by triacylglycerol lipase: A9237_02035.
3) 1-Acylglycerol => Glycerol. Reaction R01351. No gene is listed for this step.

Further reactions:
* sn-Glycerol 3-phosphate => 1-Acyl-sn-glycerol 3-phosphate. sn-Glycerol 3-phosphate + Acyl-CoA <=> 1-Acyl-sn-glycerol 3-phosphate + CoA (R00851, EC 2.3.1.15). Catalysed by glycerol-3-phosphate O-acyltransferase: A9237_08915.
* 1-Acyl-sn-glycerol 3-phosphate => Phosphatidate. Phosphatidate + CoA <=> 1-Acyl-sn-glycerol 3-phosphate + Acyl-CoA (R02241, EC 2.3.1.51). Catalysed by 1-acyl-sn-glycerol-3-phosphate acyltransferase: A9237_10465.
* Glycerol => sn-Glycerol 3-phosphate. ATP + Glycerol <=> ADP + sn-Glycerol 3-phosphate (R00847, EC 2.7.1.30). Catalysed by glycerol kinase: A9237_12000, A9237_12100.
* Acyl phosphate + sn-Glycerol 3-phosphate => 1-Acyl-sn-glycerol 3-phosphate. Acyl phosphate + sn-Glycerol 3-phosphate <=> 1-Acyl-sn-glycerol 3-phosphate + Orthophosphate (R12241, EC 2.3.1.275). Catalysed by acyl phosphate:glycerol-3-phosphate acyltransferase: A9237_06345.
* 1,2-Diacyl-sn-glycerol => Phosphatidate. ATP + 1,2-Diacyl-sn-glycerol <=> ADP + Phosphatidate (R02240, EC 2.7.1.107). Catalysed by diacylglycerol kinase (ATP): A9237_07240, A9237_18845.
* Digalactosyl-diacylglycerol => 1,2-Diacyl-3-beta-D-galactosyl-sn-glycerol. Digalactosyl-diacylglycerol + H2O <=> 1,2-Diacyl-3-beta-D-galactosyl-sn-glycerol + D-Galactose (R04470, EC 3.2.1.22). Catalysed by alpha-galactosidase: A9237_12750; alpha-galactosidase: A9237_02125, A9237_14100, A9237_14810.
* Glycerol <=> Glycerone. Glycerol + NAD+ <=> Glycerone + NADH + H+ (R01034, EC 1.1.1.6). Catalysed by glycerol dehydrogenase: gldA (A9237_12050).
* Glycerone => Glycerone phosphate. Phosphoenolpyruvate + Glycerone <=> Pyruvate + Glycerone phosphate (R01012, EC 2.7.1.121). Catalysed by phosphoenolpyruvate---glycerone phosphotransferase subunit DhaK: A9237_12055; phosphoenolpyruvate---glycerone phosphotransferase subunit DhaL: A9237_12060.
* D-Glycerate => 2-Phospho-D-glycerate. D-Glycerate + ATP <=> 2-Phospho-D-glycerate + ADP (R08572, EC 2.7.1.165). Catalysed by glycerate 2-kinase: A9237_16550.
* Acyl-[acyl-carrier protein] => Acyl phosphate. Acyl-[acyl-carrier protein] + Orthophosphate <=> Acyl phosphate + Acyl-carrier protein (R12240, EC 2.3.1.274). Catalysed by phosphate acyltransferase: A9237_13800.
